Redox homeostasis > glutathione-based redox regulation > glutathione degradation > gamma-glutamyl cyclotransferase
Secale cereale, MapMan bin assignment (PLAZA 5.0)

Identifier: 10.3.2.1
Parent bin: Redox homeostasis > glutathione-based redox regulation > glutathione degradation

Genes assigned to this bin (7):
GWHGASIY012011, GWHGASIY009088, GWHGASIY029728, GWHGASIY040960, GWHGASIY029705, GWHGASIY005493, GWHGASIY029704
